Homologous recombination - Spiroplasma kunkelii
KEGG pathway skn03440
Organism: Spiroplasma kunkelii (Prokaryotes > Bacteria > Mycoplasmatota > Spiroplasma)
Derived from the reference map by orthology, which does not show that the pathway is active here.
Class: Genetic Information Processing > Replication and repair

Homologous recombination (HR) is essential for the accurate repair of DNA double-strand breaks (DSBs), potentially lethal lesions. HR takes place in the late S-G2 phase of the cell cycle and involves the generation of a single-stranded region of DNA, followed by strand invasion, formation of a Holliday junction, DNA synthesis using the intact strand as a template, branch migration and resolution. It is investigated that RecA/Rad51 family proteins play a central role. The breast cancer susceptibility protein Brca2 and the RecQ helicase BLM (Bloom syndrome mutated) are tumor suppressors that maintain genome integrity, at least in part, through HR.

## Genes
  holB (SKUN_0010): DNA polymerase III subunit delta' [K02341; EC 2.7.7.7]
  polC (SKUN_001026): DNA polymerase III subunit alpha (PolC) [K03763; EC 2.7.7.7]
  recD (SKUN_001146): putative exodeoxyribonuclease V alpha subunit [K03581; EC 3.1.11.5]
  SKUN_001252: single-strand DNA-binding protein [K03111]
  SKUN_001533: single-strand DNA-binding protein [K03111]
  holA (SKUN_001550): DNA polymerase III subunit delta [K02340; EC 2.7.7.7]
  SKUN_001694: single-strand DNA-binding protein [K03111]
  dnaN (SKUN_002): DNA polymerase III subunit beta [K02338; EC 2.7.7.7]
  SKUN_0036: single-strand DNA-binding protein [K03111]
  dnaE (SKUN_00406): DNA polymerase III subunit alpha [K02337; EC 2.7.7.7]
  dnaX (SKUN_007): DNA polymerase III gamma/tau subunits [K02343; EC 2.7.7.7]
  polA (SKUN_0070): DNA polymerase I [K02335; EC 2.7.7.7]
